Protoheme biosynthesis in Sphingomonas spermidinifaciens

Class: Porphyrin-containing compound metabolism. Proteins placed by automatic annotation (unreviewed entries).

Sub-pathway: protoheme from protoporphyrin-IX
Step 1 of 1: protoporphyrin ferrochelatase (EC 4.98.1.1); coproporphyrin ferrochelatase (EC 4.99.1.9). Genes: hemH (COC42_02320, A0A2A4B6K0)
  heme b + 2 H(+) = protoporphyrin IX + Fe(2+) [RHEA:22584]
  Fe-coproporphyrin III + 2 H(+) = coproporphyrin III + Fe(2+) [RHEA:49572]
